Glyoxylate Metabolism in Niabella drilacis DSM 25811
Subsystem of EMBL GEMs Niabella drilacis DSM 25811, a genome-scale metabolic model of Niabella drilacis DSM 25811. It holds 4 reactions and 2 genes.
The model file names no subsystems; reactions are grouped by the subsystem or pathway that their identifiers have in BiGG, VMH, KEGG or MetaCyc, so a group may be only a fragment of its pathway.

- 2 Glyoxylate + H+ → 2-Hydroxy-3-oxopropanoate + CO2 in the cytosol. Glyoxalate carboligase (EC 4.1.1.47), no gene assigned.
- ATP + (R)-Glycerate → 3-Phospho-D-glycerate + ADP + H+ in the cytosol. Glycerate kinase (EC 2.7.1.31), encoded by WP_090388295.1.
- Glyoxylate + H+ + NADH → Glycolate + NAD+ in the cytosol. Glycolate dehydrogenase (NAD) (EC 1.1.1.79), encoded by WP_090392027.1.
- Glyoxylate + H+ + NADPH → Glycolate + NADP+ in the cytosol. Glycolate dehydrogenase (NADP) (EC 1.1.1.79), encoded by WP_090392027.1.

Genes: WP_090388295.1, WP_090392027.1